Selenocysteinyl-tRNA(Sec) biosynthesis in Heliorestis convoluta

Class: Aminoacyl-tRNA biosynthesis. Proteins placed by automatic annotation (unreviewed entries).

Sub-pathway: L-seryl-tRNA(Sec) from L-serine and tRNA(Sec)
Step 1 of 1: serine--tRNA ligase (EC 6.1.1.11). Genes: serS (FTV88_2446, A0A5Q2N3S7)
  tRNA(Ser) + L-serine + ATP = L-seryl-tRNA(Ser) + AMP + diphosphate + H(+) [RHEA:12292]
  tRNA(Sec) + L-serine + ATP = L-seryl-tRNA(Sec) + AMP + diphosphate + H(+) [RHEA:42580]

Sub-pathway: selenocysteinyl-tRNA(Sec) from L-seryl-tRNA(Sec) (bacterial route)
Step 1 of 1: L-seryl-tRNA(Sec) selenium transferase (EC 2.9.1.1). Genes: selA (FTV88_0776, A0A5Q2N0Y5)
  L-seryl-tRNA(Sec) + selenophosphate + H(+) = L-selenocysteinyl-tRNA(Sec) + phosphate [RHEA:22728]
